L-serine biosynthesis in Zhongshania aliphaticivorans

Class: Amino-acid biosynthesis. Proteins placed by automatic annotation (unreviewed entries).

Sub-pathway: L-serine from 3-phospho-D-glycerate
Step 1 of 3: phosphoglycerate dehydrogenase (EC 1.1.1.95); 2-oxoglutarate reductase (EC 1.1.1.399). Genes: serA_1 (IHBHHGIJ_00140, A0A5S9NA46), serA_2 (IHBHHGIJ_01744, A0A5S9NYV1)
  (2R)-3-phosphoglycerate + NAD(+) = 3-phosphooxypyruvate + NADH + H(+) [RHEA:12641]
  (R)-2-hydroxyglutarate + NAD(+) = 2-oxoglutarate + NADH + H(+) [RHEA:49612]
Step 2 of 3: phosphoserine transaminase (EC 2.6.1.52). Genes: serC (IHBHHGIJ_01129, A0A5S9MMP2)
  O-phospho-L-serine + 2-oxoglutarate = 3-phosphooxypyruvate + L-glutamate [RHEA:14329]
  4-(phosphooxy)-L-threonine + 2-oxoglutarate = (R)-3-hydroxy-2-oxo-4-phosphooxybutanoate + L-glutamate [RHEA:16573]
Step 3 of 3: phosphoserine phosphatase (EC 3.1.3.3). Genes: serB2 (IHBHHGIJ_00346, A0A5S9MX72)
  O-phospho-D-serine + H2O = D-serine + phosphate [RHEA:24873]
  O-phospho-L-serine + H2O = L-serine + phosphate [RHEA:21208]
